UDP-N-acetyl-alpha-D-glucosamine biosynthesis in Rugamonas rubra

Class: Nucleotide-sugar biosynthesis. Proteins placed by automatic annotation (unreviewed entries).

Sub-pathway: UDP-N-acetyl-alpha-D-glucosamine from N-acetyl-alpha-D-glucosamine 1-phosphate
Step 1 of 1: UDP-N-acetylglucosamine diphosphorylase (EC 2.7.7.23); glucosamine-1-phosphate N-acetyltransferase (EC 2.3.1.157). Genes: glmU (SAMN02982985_01537, A0A1I4KIW3)
  N-acetyl-alpha-D-glucosamine 1-phosphate + UTP + H(+) = UDP-N-acetyl-alpha-D-glucosamine + diphosphate [RHEA:13509]
  alpha-D-glucosamine 1-phosphate + acetyl-CoA = N-acetyl-alpha-D-glucosamine 1-phosphate + CoA + H(+) [RHEA:13725]
